IMP biosynthesis via salvage pathway in Brachypodium distachyon

Class: Purine metabolism. Proteins placed by automatic annotation (unreviewed entries).

Sub-pathway: IMP from AMP
Step 1 of 1: AMP deaminase (EC 3.5.4.6). Genes: LOC100840891 (I1GQV2)
  AMP + H2O + H(+) = IMP + NH4(+) [RHEA:14777]

Sub-pathway: IMP from hypoxanthine
Step 1 of 1: hypoxanthine phosphoribosyltransferase (EC 2.4.2.8). Genes: LOC100837563 (I1HL71)
  IMP + diphosphate = hypoxanthine + 5-phospho-alpha-D-ribose 1-diphosphate [RHEA:17973]

Not placed at a step:
Other members. Genes: LOC100840524 (I1HKD6)
